Protein biosynthesis > ribosome biogenesis > small ribosomal subunit (SSU) > SSU processome > pre-40S ribosomal subunit nuclear assembly > UtpB module > assembly factor (UTP21)
Amborella trichopoda, MapMan bin assignment (PLAZA 5.0)

Identifier: 17.1.3.2.1.3.2
Parent bin: Protein biosynthesis > ribosome biogenesis > small ribosomal subunit (SSU) > SSU processome > pre-40S ribosomal subunit nuclear assembly > UtpB module

Genes assigned to this bin (1):
- ATR0626G089
